Flavobacterium_frigidarium_S26_bc22__testmultiplegenomes.RAST.fbamodel (TheMEMOLab/SalmonMicrobialGenomeAtlas_SMGA): biotin biosynthesis I
Organism: Flavobacterium frigidarium
8 reactions and 9 genes.
The model file names no subsystems; reactions are grouped by the subsystem or pathway that their identifiers have in BiGG, VMH, KEGG or MetaCyc, so a group may be only a fragment of its pathway.

1. 3 oxo glutaryl acp methyl ester synthase (rxn47768_c0)
   Malonyl-acyl-carrierprotein- + Malonyl-acp-methyl-ester <=> CO2 + ACP + 3-Ketoglutaryl-ACP-methyl-ester  (cytosol_0)
   Genes: Flavobacterium_frigidarium_S26_bc22__testmultiplegenomes.RAST.CDS.3245 or (Flavobacterium_frigidarium_S26_bc22__testmultiplegenomes.RAST.CDS.1857 or Flavobacterium_frigidarium_S26_bc22__testmultiplegenomes.RAST.CDS.1531)

2. 3-oxo-glutaryl-[acp] methyl ester reductase (rxn21857_c0), EC 1.1.1.100
   NADPH + H+ + 3-Ketoglutaryl-ACP-methyl-ester <=> NADP + 3-Hydroxyglutaryl-ACP-methyl-ester  (cytosol_0)
   Genes: Flavobacterium_frigidarium_S26_bc22__testmultiplegenomes.RAST.CDS.56

3. RXN-11477 (rxn21858_c0), EC 4.2.1.59
   3-Hydroxyglutaryl-ACP-methyl-ester => H2O + Enoylglutaryl-ACP-methyl-esters  (cytosol_0)
   Genes: Flavobacterium_frigidarium_S26_bc22__testmultiplegenomes.RAST.CDS.3244 or Flavobacterium_frigidarium_S26_bc22__testmultiplegenomes.RAST.CDS.64

4. RXN-11478 (rxn21859_c0), EC 1.3.1.10
   NADPH + H+ + Enoylglutaryl-ACP-methyl-esters <=> NADP + Glutaryl-ACP-methyl-esters  (cytosol_0)
   Genes: Flavobacterium_frigidarium_S26_bc22__testmultiplegenomes.RAST.CDS.2868 or Flavobacterium_frigidarium_S26_bc22__testmultiplegenomes.RAST.CDS.2871

5. RXN-11479 (rxn21860_c0), EC 2.3.1.41
   Malonyl-acyl-carrierprotein- + Glutaryl-ACP-methyl-esters => CO2 + ACP + 3-Ketopimeloyl-ACP-methyl-esters  (cytosol_0)
   Genes: Flavobacterium_frigidarium_S26_bc22__testmultiplegenomes.RAST.CDS.3245

6. 3-oxo-pimeloyl-[acp] methyl ester reductase (rxn21861_c0), EC 1.1.1.100
   NADPH + H+ + 3-Ketopimeloyl-ACP-methyl-esters <=> NADP + 3-hydroxypimeloyl-ACP-methyl-esters  (cytosol_0)
   Genes: Flavobacterium_frigidarium_S26_bc22__testmultiplegenomes.RAST.CDS.56

7. RXN-11481 (rxn21862_c0), EC 4.2.1.59
   3-hydroxypimeloyl-ACP-methyl-esters => H2O + Enoylpimeloyl-ACP-methyl-esters  (cytosol_0)
   Genes: Flavobacterium_frigidarium_S26_bc22__testmultiplegenomes.RAST.CDS.64 or Flavobacterium_frigidarium_S26_bc22__testmultiplegenomes.RAST.CDS.3244

8. biotin synthase (rxn17731_c0), EC 2.8.1.6
   2 S-Adenosyl-L-methionine + L-Cysteine + Dethiobiotin => L-Alanine + 2 L-Methionine + BIOT + 2 5'-Deoxyadenosine  (cytosol_0)
   Genes: Flavobacterium_frigidarium_S26_bc22__testmultiplegenomes.RAST.CDS.1528

Genes: Flavobacterium_frigidarium_S26_bc22__testmultiplegenomes.RAST.CDS.56, Flavobacterium_frigidarium_S26_bc22__testmultiplegenomes.RAST.CDS.64, Flavobacterium_frigidarium_S26_bc22__testmultiplegenomes.RAST.CDS.3244, Flavobacterium_frigidarium_S26_bc22__testmultiplegenomes.RAST.CDS.2868, Flavobacterium_frigidarium_S26_bc22__testmultiplegenomes.RAST.CDS.2871, Flavobacterium_frigidarium_S26_bc22__testmultiplegenomes.RAST.CDS.3245, Flavobacterium_frigidarium_S26_bc22__testmultiplegenomes.RAST.CDS.1857, Flavobacterium_frigidarium_S26_bc22__testmultiplegenomes.RAST.CDS.1531, Flavobacterium_frigidarium_S26_bc22__testmultiplegenomes.RAST.CDS.1528